Haecon_GEMv0.1 (haecon-GEM): Glycosphingolipid metabolism
Organism: Haemonchus contortus
11 reactions and 20 genes.

- H2O + sulfatide → D-galactosyl-N-acylsphingosine + H+ + sulfate in the lysosome. Sulfatide sulfohydrolase (EC 3.1.6.8), encoded by V3C99_014609.
- H2O + SM pool → ceramide pool + H+ + phosphocholine in the lysosome. Sphingomyelin cholinephosphohydrolase (EC 3.1.4.12), encoded by V3C99_004774 or V3C99_007502 or V3C99_009939.
- globoside + H2O → globotriaosylceramide + N-acetylgalactosamine in the lysosome. MAR00808 (EC 3.2.1.52), encoded by V3C99_005822 or V3C99_014237.
- globotriaosylceramide + H2O → galactose + LacCer pool in the lysosome. MAR00804 (EC 3.2.1.52), encoded by V3C99_005822 or V3C99_014237.
- GM1 + H2O → galactose + GM2 in the lysosome. MAR00832 (EC 3.2.1.23), encoded by V3C99_008085 and V3C99_017083.
- GM2A-GM2 + H2O → GM2A + GM3 + N-acetylgalactosamine in the lysosome. MAR00836 (EC 3.2.1.52), encoded by V3C99_005822 or V3C99_014237.
- D-galactosyl-N-acylsphingosine + UDP-galactose → digalactosylceramide + H+ + UDP in the cytosol. MAR00924 (EC 2.4.1.-), encoded by V3C99_000313 or V3C99_001174 or V3C99_001596 or V3C99_005916 or V3C99_006206 or V3C99_011275 or V3C99_011614 or V3C99_014928 or V3C99_016014 or V3C99_016016 or V3C99_016414 or V3C99_019188. PMID 7930586.
- D-galactosyl-N-acylsphingosine + UDP-galactose → digalactosylceramide + H+ + UDP in the Golgi apparatus. MAR00925 (EC 2.4.1.-), encoded by V3C99_000313 or V3C99_001174 or V3C99_001596 or V3C99_005916 or V3C99_006206 or V3C99_011275 or V3C99_011614 or V3C99_014928 or V3C99_016014 or V3C99_016016 or V3C99_016414 or V3C99_019188. PMID 7930586.
- glucosylceramide pool + UDP-galactose → H+ + LacCer pool + UDP in the cytosol. UDP-alpha-D-galactose:beta-D-glucosyl-(1<->1)-ceramide 4-beta-D-galactosyltransferase (EC 2.4.1.-), encoded by V3C99_000313 or V3C99_001174 or V3C99_001596 or V3C99_005916 or V3C99_006206 or V3C99_011275 or V3C99_011614 or V3C99_014928 or V3C99_016014 or V3C99_016016 or V3C99_016414 or V3C99_019188. PMID 11172001.
- UDP-galactose + ceramide pool → H+ + UDP + D-galactosyl-N-acylsphingosine in the extracellular. N-Acylsphingosine Galactosyltransferase (EC 2.4.1.47), no gene assigned. PMID 423891, 9125199.
- UDP-galactose + ceramide pool → H+ + UDP + D-galactosyl-N-acylsphingosine in the nucleus. N-Acylsphingosine Galactosyltransferase (EC 2.4.1.47), no gene assigned. PMID 423891, 9125199.

Genes: V3C99_014609, V3C99_004774, V3C99_007502, V3C99_009939, V3C99_005822, V3C99_014237, V3C99_008085, V3C99_017083, V3C99_000313, V3C99_001174, V3C99_001596, V3C99_005916, V3C99_006206, V3C99_011275, V3C99_011614, V3C99_014928, V3C99_016014, V3C99_016016, V3C99_016414, V3C99_019188